Inorganic Ion Transport and Metabolism in Hymenobacter swuensis DY53
Subsystem of EMBL GEMs Hymenobacter swuensis DY53, a genome-scale metabolic model of Hymenobacter swuensis DY53. It holds 21 reactions and 12 genes.
The model file names no subsystems; reactions are grouped by the subsystem or pathway that their identifiers have in BiGG, VMH, KEGG or MetaCyc, so a group may be only a fragment of its pathway.

1. Chloride transport out via proton antiport (2:1) (periplasm)
   H+ [cytosol] + 2 Chloride [periplasm] => 2 Chloride [cytosol] + H+ [periplasm]
   Genes: WP_044002357.1

2. Cobalt (Co+2) transport out via proton antiport (periplasm)
   Co2+ [cytosol] + H+ [periplasm] => H+ [cytosol] + Co2+ [periplasm]
   Genes: WP_052346035.1

3. Copper (Cu+2) ABC transporter (periplasm), EC 3.6.3.4
   ATP [cytosol] + Cu2+ [cytosol] + H2O [cytosol] => ADP [cytosol] + H+ [cytosol] + Phosphate [cytosol] + Cu2+ [periplasm]
   Genes: WP_044001444.1

4. FMNH2-dependent monooxygenase (methanesulfonate), EC 1.14.14.5
   Reduced FMN + Methanesulfonate + O2 => Formaldehyde + FMN + H+ + H2O + Sulfite  (cytosol)
   Genes: WP_044000332.1

5. Potassium transport in via proton symport (periplasm)
   H+ [periplasm] + Potassium [periplasm] => H+ [cytosol] + Potassium [cytosol]
   Genes: WP_044001993.1

6. Magnesium (Mg+2) ABC transporter (ubtake, periplasm), EC 3.6.3.2
   ATP [cytosol] + H2O [cytosol] + Magnesium [periplasm] => ADP [cytosol] + H+ [cytosol] + Magnesium [cytosol] + Phosphate [cytosol]
   Genes: WP_052346762.1 or WP_081768389.1

7. Manganese (Mn+2) transport out via proton antiport (periplasm)
   Mn2+ [cytosol] + H+ [periplasm] => H+ [cytosol] + Mn2+ [periplasm]
   Genes: WP_052346035.1

8. Sodium proton antiporter (H:NA is 2) (periplasm)
   Sodium [cytosol] + 2 H+ [periplasm] => 2 H+ [cytosol] + Sodium [periplasm]
   Genes: WP_081768202.1

9. Sodium transport out via proton antiport (cytoplasm to periplasm)
   Sodium [cytosol] + H+ [periplasm] => H+ [cytosol] + Sodium [periplasm]
   Genes: WP_044000417.1

10. Ammonia reversible transport (periplasm)
   Ammonium [periplasm] <=> Ammonium [cytosol]
   Genes: WP_071883147.1 (can also be spontaneous)

11. Nickle (Ni+2) transport out via proton antiport (periplasm)
   Nickel [cytosol] + H+ [periplasm] => H+ [cytosol] + Nickel [periplasm]
   Genes: WP_052346035.1

12. Nitrate transport in via nitrite antiport (periplasm)
   Nitrite [cytosol] + Nitrate [periplasm] => Nitrate [cytosol] + Nitrite [periplasm]

13. Phosphate reversible transport via symport (periplasm)
   H+ [periplasm] + Phosphate [periplasm] <=> H+ [cytosol] + Phosphate [cytosol]
   Genes: WP_044003873.1

14. Salmochelin S4 Fe III transport via ABC system periplasm
   ATP [cytosol] + H2O [cytosol] + Salmochelin-S4-Fe-III [periplasm] => ADP [cytosol] + H+ [cytosol] + Phosphate [cytosol] + Salmochelin-S4-Fe-III [cytosol]

15. Salmochelin S4 Fe III reduction Fe III unloading
   FADH2 + 2 Salmochelin-S4-Fe-III => FAD + 2 Fe2+ + 2 H+ + 2 Salmochelin-S4  (cytosol)

16. Salmochelin S4 transport secretion periplasm
   H+ [periplasm] + Salmochelin-S4 [periplasm] => H+ [cytosol] + Salmochelin-S4 [extracellular space]

17. Sulfate transport in via proton symport (periplasm to cytoplasm)
   H+ [periplasm] + Sulfate [periplasm] => H+ [cytosol] + Sulfate [cytosol]

18. Zinc (Zn+2) ABC transporter, efflux (periplasm), EC 3.6.3.5
   ATP [cytosol] + H2O [cytosol] + Zinc [cytosol] => ADP [cytosol] + H+ [cytosol] + Phosphate [cytosol] + Zinc [periplasm]
   Genes: WP_044000348.1

19. Zinc (Zn+2) transport out via proton antiport (periplasm)
   Zinc [cytosol] + H+ [periplasm] => H+ [cytosol] + Zinc [periplasm]
   Genes: WP_052346035.1

20. Cadmium (Cd+2) transport out via proton antiport (periplasm)
   Cadmium [cytosol] + H+ [periplasm] => H+ [cytosol] + Cadmium [periplasm]
   Genes: WP_052346035.1

21. Cadmium (+2) transport in via permease (no H+)
   Cadmium [periplasm] => Cadmium [cytosol]